Protein modification > glycosylation > N-linked glycosylation > dolichol-phosphate-linked oligosaccharide precursor assembly > ALG13-ALG14 UDP-N-acetylglucosamine transferase heterodimer > catalytic component ALG13
Oryza sativa ssp. japonica, MapMan bin assignment (PLAZA 5.0)

Identifier: 18.1.1.4.2.1
Parent bin: Protein modification > glycosylation > N-linked glycosylation > dolichol-phosphate-linked oligosaccharide precursor assembly > ALG13-ALG14 UDP-N-acetylglucosamine transferase heterodimer

Genes assigned to this bin (1):
- LOC4329330 (uncharacterized LOC4329330)
